Organism: Erysipelothrix larvae. Proteins placed by automatic annotation (unreviewed entries).

Member: glucose-6-phosphate isomerase (EC 5.3.1.9). Genes: pgi (AOC36_01780, A0A0X8H201)
  alpha-D-glucose 6-phosphate = beta-D-fructose 6-phosphate [RHEA:11816]
Member: triose-phosphate isomerase (EC 5.3.1.1). Genes: tpiA (AOC36_07875, A0A0X8H0T3)
  D-glyceraldehyde 3-phosphate = dihydroxyacetone phosphate [RHEA:18585]
Member: phosphoenolpyruvate carboxykinase (ATP) (EC 4.1.1.49). Genes: AOC36_09155 (A0A0X8H129)
  oxaloacetate + ATP = phosphoenolpyruvate + ADP + CO2 [RHEA:18617]
Member: L-serine ammonia-lyase (EC 4.3.1.17). Genes: AOC36_02255 (A0A109UGK6)
  L-serine = pyruvate + NH4(+) [RHEA:19169]

Pathway: gluconeogenesis (carbohydrate biosynthesis) in Erysipelothrix larvae.
